Organism: Thermomonas brevis KACC 16975, genome GCF_014395425.1 (Gammaproteobacteria); 15 of 20 orthologous groups of one pathway present.

- PurF, Glutamine phosphoribosylpyrophosphate amidotransferase (COG0034; EC 2.4.2.14): H9L17_RS12370 (WP_187569736.1, 489 aa)
- PurD, Phosphoribosylamine-glycine ligase (COG0151; EC 6.3.4.13): H9L17_RS06635 (WP_187571544.1, 430 aa)
- PurN, Folate-dependent phosphoribosylglycinamide formyltransferase (COG0299; EC 2.1.2.2): H9L17_RS12780 (WP_187569812.1, 214 aa)
- PurL1, Phosphoribosylformylglycinamidine (FGAM) synthase, synthetase domain (COG0046; EC 6.3.5.3): H9L17_RS10455 (WP_187569396.1, 1299 aa)
- PurL2, Phosphoribosylformylglycinamidine (FGAM) synthase, glutamine amidotransferase domain (COG0047; EC 6.3.5.3): H9L17_RS10455 (WP_187569396.1, 1299 aa)
- PurM, Phosphoribosylaminoimidazole (AIR) synthetase (COG0150; EC 6.3.3.1): H9L17_RS12785 (WP_187569813.1, 377 aa)
- PurK, Phosphoribosylaminoimidazole carboxylase (NCAIR synthetase) (COG0026; EC 6.3.4.18): H9L17_RS02985 (WP_187571835.1, 379 aa)
- PurE, Phosphoribosylcarboxyaminoimidazole (NCAIR) mutase (COG0041; EC 5.4.99.18): H9L17_RS02990 (WP_187570885.1, 168 aa)
- PurC, Phosphoribosylaminoimidazole-succinocarboxamide (SAICAR) synthase (COG0152; EC 6.3.2.6): H9L17_RS07140 (WP_187571635.1, 298 aa)
- PurB, Adenylosuccinate lyase (COG0015; EC 4.3.2.2): H9L17_RS01505 (WP_187571811.1, 454 aa)
- PurH, Phosphoribosylaminoimidazolecarboxamide formyltransferase (AICAR transformylase) (COG0138; EC 2.1.2.3): H9L17_RS06625 (WP_187571542.1, 529 aa)
- PurA, Adenylosuccinate synthase (COG0104; EC 6.3.4.4): H9L17_RS04200 (WP_187571110.1, 430 aa)
- GuaB, IMP dehydrogenase/GMP reductase (COG0516; EC 1.1.1.205): H9L17_RS01220 (WP_187570578.1, 486 aa)
- GuaA1, GMP synthase, glutamine amidotransferase domain (COG0518; EC 6.3.5.2): H9L17_RS01215 (WP_187570577.1, 519 aa), H9L17_RS01970 (WP_187570709.1, 251 aa), H9L17_RS07990 (WP_187568960.1, 237 aa)
- GuaA2, GMP synthase, PP-ATPase domain/subunit (COG0519; EC 6.3.5.2): H9L17_RS01215 (WP_187570577.1, 519 aa)
Not found in this genome: PurT (COG0027), PurU (COG0788), PurS (COG1828), PurP (COG1759), PurO (COG3363)

Pathway or system: Purine biosynthesis.
